One subsystem of EMBL GEMs Arthrobacter luteolus NBRC 107841, a genome-scale metabolic model of Arthrobacter luteolus NBRC 107841: 105 reactions and 95 genes.
The model file names no subsystems; reactions are grouped by the subsystem or pathway that their identifiers have in BiGG, VMH, KEGG or MetaCyc, so a group may be only a fragment of its pathway.

- Chorismate + L-Glutamine => 4-amino-4-deoxychorismate + L-Glutamate in the cytosol. 4-amino-4-deoxychorismate synthase (EC 2.6.1.85), no gene assigned.
- 4-amino-4-deoxychorismate => 4-Aminobenzoate + H+ + Pyruvate in the cytosol. 4-aminobenzoate synthase (EC 4.1.3.38), encoded by WP_066296655.1 or WP_066298434.1.
- 4-Aminobenzoate + 6-hydroxymethyl-dihydropterin pyrophosphate => Dihydropteroate + Diphosphate in the cytosol. Dihydropteroate synthase (EC 2.5.1.15), encoded by WP_000946487.1 or WP_066298469.1 or WP_066300676.1.
- ATP + Dihydropteroate + L-Glutamate => ADP + 7,8-Dihydrofolate + H+ + Phosphate in the cytosol. Dihydrofolate synthase (EC 6.3.2.17), encoded by WP_066297222.1.
- 7,8-Dihydrofolate + H+ + NADPH <=> NADP+ + 5,6,7,8-Tetrahydrofolate in the cytosol. Dihydrofolate reductase (EC 1.5.1.3), encoded by WP_066296577.1 or WP_083521370.1.
- Glyceraldehyde 3-phosphate + H+ + Pyruvate => CO2 + 1-deoxy-D-xylulose 5-phosphate in the cytosol. 1-deoxy-D-xylulose 5-phosphate synthase (EC 2.2.1.7), encoded by WP_066301137.1.
- 1-deoxy-D-xylulose 5-phosphate + H+ + NADPH => 2-C-methyl-D-erythritol 4-phosphate + NADP+ in the cytosol. 1-deoxy-D-xylulose reductoisomerase (EC 1.1.1.267), encoded by WP_083521803.1.
- 2-C-methyl-D-erythritol 4-phosphate + CTP + H+ => 4-(cytidine 5'-diphospho)-2-C-methyl-D-erythritol + Diphosphate in the cytosol. 2-C-methyl-D-erythritol 4-phosphate cytidylyltransferase (EC 2.7.7.60), encoded by WP_066300161.1.
- 4-(cytidine 5'-diphospho)-2-C-methyl-D-erythritol + ATP => 2-phospho-4-(cytidine 5'-diphospho)-2-C-methyl-D-erythritol + ADP + H+ in the cytosol. 4-(cytidine 5'-diphospho)-2-C-methyl-D-erythritol kinase (EC 2.7.1.148), encoded by WP_066299061.1.
- 2-phospho-4-(cytidine 5'-diphospho)-2-C-methyl-D-erythritol => 2-C-methyl-D-erythritol 2,4-cyclodiphosphate + CMP in the cytosol. 2-C-methyl-D-erythritol 2,4-cyclodiphosphate synthase (EC 4.6.1.12), encoded by WP_066300164.1.
- 2-C-methyl-D-erythritol 2,4-cyclodiphosphate + NADH => 1-hydroxy-2-methyl-2-(E)-butenyl 4-diphosphate + H2O + NAD+ in the cytosol. 2C-methyl-D-erythritol 2,4 cyclodiphosphate dehydratase, encoded by WP_066302623.1.
- H+ + 1-hydroxy-2-methyl-2-(E)-butenyl 4-diphosphate + NADH => Dimethylallyl diphosphate + H2O + NAD+ in the cytosol. 1-hydroxy-2-methyl-2-(E)-butenyl 4-diphosphate reductase (dmpp) (EC 1.17.1.2), encoded by WP_066295779.1 or WP_066298016.1.
- Dimethylallyl diphosphate + Isopentenyl diphosphate => Geranyl diphosphate + Diphosphate in the cytosol. Dimethylallyltranstransferase (EC 2.5.1.1), encoded by WP_066296216.1 or WP_066296275.1 or WP_066301322.1.
- Geranyl diphosphate + Isopentenyl diphosphate => Farnesyl diphosphate + Diphosphate in the cytosol. Geranyltranstransferase (EC 2.5.1.10), encoded by WP_066296216.1 or WP_066296275.1 or WP_083521599.1.
- Farnesyl diphosphate + H2O + Protoheme => Heme O + Diphosphate in the cytosol. Heme O synthase (EC 2.5.1.-), no gene assigned.
- Farnesyl diphosphate + 5 Isopentenyl diphosphate => All-trans-Octaprenyl diphosphate + 5 Diphosphate in the cytosol. Octaprenyl pyrophosphate synthase (EC 2.5.1.90), encoded by WP_066296275.1.
- 1,4-Dihydroxy-2-naphthoate + All-trans-Octaprenyl diphosphate => 2-Demethylmenaquinone 8 + CO2 + H+ + Diphosphate in the cytosol. 1,4-dihydroxy-2-naphthoate octaprenyltransferase, encoded by WP_066296392.1.
- 2-Demethylmenaquinone 8 + S-Adenosyl-L-methionine => S-Adenosyl-L-homocysteine + H+ + Menaquinone 8 in the cytosol. S-adenosylmethione:2-demethylmenaquinone methyltransferase, encoded by WP_066296646.1 or WP_066302234.1.
- Isopentenyl diphosphate <=> Dimethylallyl diphosphate in the cytosol. Isopentenyl-diphosphate D-isomerase (EC 5.3.3.2), encoded by WP_066296218.1.
- H+ + 1-hydroxy-2-methyl-2-(E)-butenyl 4-diphosphate + NADH => H2O + Isopentenyl diphosphate + NAD+ in the cytosol. 1-hydroxy-2-methyl-2-(E)-butenyl 4-diphosphate reductase (ipdp) (EC 1.17.1.2), encoded by WP_066295779.1 or WP_066298016.1.
- 1-deoxy-D-xylulose 5-phosphate + NAD+ + O-Phospho-4-hydroxy-L-threonine => CO2 + H+ + 2 H2O + NADH + Pyridoxine 5'-phosphate + Phosphate in the cytosol. Pyridoxine 5'-phosphate synthase, no gene assigned.
- O2 + Pyridoxine 5'-phosphate => Hydrogen peroxide + Pyridoxal 5'-phosphate in the cytosol. Pyridoxine 5'-phosphate oxidase (EC 1.4.3.5), encoded by WP_066302946.1.
- D-Alanine + Pyridoxal 5'-phosphate => Pyridoxamine 5'-phosphate + Pyruvate in the cytosol. D-alanine transaminase, no gene assigned.
- H2O + Pyridoxamine 5'-phosphate => Phosphate + Pyridoxamine in the cytosol. Hypothetical enyme (EC 3.1.3.74), encoded by WP_083521695.1.
- H2O + Pyridoxal 5'-phosphate => Phosphate + Pyridoxal in the cytosol. Pyridoxal 5-phosphate phosphatase (EC 3.1.3.74), encoded by WP_066300612.1 or WP_083521695.1.
- ATP + Pyridoxal => ADP + H+ + Pyridoxal 5'-phosphate in the cytosol. Pyridoxal kinase (EC 2.7.1.35), no gene assigned.
- H2O + Pyridoxine 5'-phosphate => Phosphate + Pyridoxine in the cytosol. Pyridoxine 5-phosphate phosphatase (EC 3.1.3.74), encoded by WP_066300612.1 or WP_083521695.1.
- ATP + L-Glutamate + TRNA (Glu) => AMP + L-Glutamyl-tRNA(Glu) + Diphosphate in the cytosol. Glutamyl-tRNA synthetase (EC 6.1.1.24), encoded by WP_066302479.1.
- L-Glutamyl-tRNA(Glu) + H+ + NADPH => L-Glutamate 1-semialdehyde + NADP+ + TRNA (Glu) in the cytosol. Glutamyl-tRNA reductase (EC 1.2.1.70), encoded by WP_066295696.1.
- L-Glutamate 1-semialdehyde <=> 5-Amino-4-oxopentanoate in the cytosol. Glutamate-1-semialdehyde aminotransferase (EC 5.4.3.8), encoded by WP_066295686.1 or WP_083521457.1.
- 2 5-Amino-4-oxopentanoate => H+ + 2 H2O + Porphobilinogen in the cytosol. Porphobilinogen synthase (EC 4.2.1.24), encoded by WP_066295687.1.
- H2O + 4 Porphobilinogen => Hydroxymethylbilane + 4 Ammonium in the cytosol. Hydroxymethylbilane synthase (EC 4.3.1.8), encoded by WP_066295689.1.
- Hydroxymethylbilane => H2O + Uroporphyrinogen III in the cytosol. Uroporphyrinogen-III synthase (EC 4.2.1.75), encoded by WP_066295688.1.
- 2 S-Adenosyl-L-methionine + Uroporphyrinogen III => 2 S-Adenosyl-L-homocysteine + Dihydrosirohydrochlorin + H+ in the cytosol. Uroporphyrinogen methyltransferase (EC 2.1.1.107), encoded by WP_083521566.1.
- Dihydrosirohydrochlorin + NAD+ => H+ + NADH + Sirohydrochlorin in the cytosol. Sirohydrochlorin dehydrogenase (NAD) (EC 1.3.1.76), encoded by WP_083521566.1.
- Fe2+ + Sirohydrochlorin => 3 H+ + Siroheme in the cytosol. Sirohydrochlorin ferrochelatase (EC 4.99.1.4), encoded by WP_083521566.1.
- Dihydrosirohydrochlorin + NAD+ => H+ + NADH + Sirohydrochlorin 2 in the cytosol. SHCHD3, encoded by WP_083521566.1.
- 4 H+ + Uroporphyrinogen III => 4 CO2 + Coproporphyrinogen III in the cytosol. Uroporphyrinogen decarboxylase (uroporphyrinogen III) (EC 4.1.1.37), encoded by WP_083521346.1.
- Coproporphyrinogen III + 2 H+ + O2 => 2 CO2 + 2 H2O + Protoporphyrinogen IX in the cytosol. Coproporphyrinogen oxidase (O2 required) (EC 1.3.3.3), encoded by WP_066297638.1.
- 1.5 O2 + Protoporphyrinogen IX => 3 H2O + Protoporphyrin in the cytosol. Protoporphyrinogen oxidase (aerobic) (EC 1.3.3.4), encoded by WP_066295484.1 or WP_066295692.1.
- Fe2+ + Protoporphyrin => 2 H+ + Protoheme in the cytosol. Ferrochelatase (EC 4.99.1.1), encoded by WP_066295690.1.
- L-Glutamate + 2-Oxo-3-hydroxy-4-phosphobutanoate <=> 2-Oxoglutarate + O-Phospho-4-hydroxy-L-threonine in the cytosol. O-Phospho-4-hydroxy-L-threonine:2-oxoglutarate aminotransferase (EC 2.6.1.52), encoded by WP_066301767.1.
- 2-Oxoglutarate + H+ + Thiamine diphosphate => CO2 + Succinate semialdehyde-thiamin diphosphate anion in the cytosol. 2-oxoglutarate decarboxylase (EC 4.1.1.71), encoded by WP_083521379.1.
- Isochorismate + Succinate semialdehyde-thiamin diphosphate anion => 2-Succinyl-6-hydroxy-2,4-cyclohexadiene-1-carboxylate + Pyruvate + Thiamine diphosphate in the cytosol. 2-succinyl-6-hydroxy-2,4-cyclohexadiene 1-carboxylate synthase, encoded by WP_083521379.1.
- 2-Succinyl-6-hydroxy-2,4-cyclohexadiene-1-carboxylate => H2O + O-Succinylbenzoate in the cytosol. O-succinylbenzoate-CoA synthase (EC 4.2.1.113), encoded by WP_066296294.1 or WP_066297314.1.
- ATP + CoA + O-Succinylbenzoate => AMP + Diphosphate + O-Succinylbenzoyl-CoA in the cytosol. O-succinylbenzoate-CoA ligase (EC 6.2.1.26), encoded by WP_066296389.1 or WP_066296864.1.
- O-Succinylbenzoyl-CoA => CoA + 1,4-Dihydroxy-2-naphthoate in the cytosol. Naphthoate synthase (EC 4.1.3.36), encoded by WP_066297058.1.
- H2O + O-Phospho-4-hydroxy-L-threonine => 4-Hydroxy-L-threonine + Phosphate in the cytosol. 4-Hydroxy-L-threonine synthase (EC 4.2.3.1), encoded by WP_066295488.1.
- 4-Hydroxy-L-threonine + ATP => ADP + H+ + O-Phospho-4-hydroxy-L-threonine in the cytosol. 4-Hydroxy-L-threonine kinase (EC 2.7.1), no gene assigned.
- L-Aspartate + H+ => Beta-Alanine + CO2 in the cytosol. Aspartate 1-decarboxylase (EC 4.1.1.15), encoded by WP_066296702.1 or WP_083521657.1.
- Beta-Alanine + ATP + (R)-Pantoate => AMP + H+ + (R)-Pantothenate + Diphosphate in the cytosol. Pantothenate synthase (EC 6.3.2.1), encoded by WP_066300694.1.
- ATP + (R)-Pantothenate => D-4'-Phosphopantothenate + ADP + H+ in the cytosol. Pantothenate kinase (EC 2.7.1.33), encoded by WP_083521363.1.
- D-4'-Phosphopantothenate + CTP + L-Cysteine => N-((R)-4-Phosphopantothenoyl)-L-cysteine + CMP + H+ + Diphosphate in the cytosol. Phosphopantothenate-cysteine ligase (EC 6.3.2.5), encoded by WP_066297577.1.
- N-((R)-4-Phosphopantothenoyl)-L-cysteine + H+ => CO2 + Pantetheine 4'-phosphate in the cytosol. Phosphopantothenoylcysteine decarboxylase (EC 4.1.1.36), encoded by WP_066297577.1.
- ATP + H+ + Pantetheine 4'-phosphate => Dephospho-CoA + Diphosphate in the cytosol. Pantetheine-phosphate adenylyltransferase (EC 2.7.7.3), encoded by WP_066303334.1.
- ATP + Dephospho-CoA => ADP + CoA + H+ in the cytosol. Dephospho-CoA kinase (EC 2.7.1.24), encoded by WP_066298004.1.
- GTP + H2O => Cyclic pyranopterin monophosphate + Diphosphate in the cytosol. Cyclic pyranopterin monophosphate synthase (EC 4.1.99.18), no gene assigned.
- Cyclic pyranopterin monophosphate + Cu2+ + 2 MoaD Protein with thiocarboxylate => 5 H+ + 2 MoaD Protein with carboxylate + Molybdopterin in the cytosol. Molybdopterin synthase, no gene assigned.
- ATP + H+ + MoaD Protein with carboxylate => MoaD Protein with bound AMP + Diphosphate in the cytosol. Molybdopterin synthase sulfurylase, no gene assigned.
- IscS with bound sulfur + MoaD Protein with bound AMP + NADH => AMP + IscS sulfur acceptor protein + MoaD Protein with thiocarboxylate + NAD+ in the cytosol. MoaD sulfuration (nadh, assumed), no gene assigned.
- L-Cysteine + IscS sulfur acceptor protein => L-Alanine + IscS with bound sulfur in the cytosol. ISC Cysteine desulfuration, encoded by WP_066295646.1.
- ATP + H+ + Molybdopterin => Adenylated molybdopterin + Diphosphate in the cytosol. Molybdopterin adenylyltransferase (EC 2.7.7.75), encoded by WP_066302960.1.
- Molybdenum cofactor + Adenylated molybdopterin => AMP + Bis-molybdenum cofactor + Cu2+ in the cytosol. Bis-molybdenum cofactor synthase, encoded by WP_083521726.1 or WP_083521824.1.
- Bis-molybdenum cofactor + GTP + H+ => Bis-molybdopterin mono-guanine dinucleotide + Diphosphate in the cytosol. Bis-molybdopterin guanine dinucleotide synthase (single GDP), no gene assigned.
- Bis-molybdopterin mono-guanine dinucleotide + GTP + H+ => Bis-molybdopterin guanine dinucleotide + Diphosphate in the cytosol. Bis-molybdopterin guanine dinucleotide synthase, no gene assigned.
- 2 H+ + Molybdate + Adenylated molybdopterin => AMP + Cu2+ + H2O + Molybdenum cofactor in the cytosol. Molybdenum cofactor synthase, encoded by WP_083521726.1 or WP_083521824.1.
- D-Ribulose 5-phosphate => 3,4-dihydroxy-2-butanone 4-phosphate + Formate + H+ in the cytosol. 3,4-Dihydroxy-2-butanone-4-phosphate synthase (EC 4.1.99.12), no gene assigned.
- 4-(1-D-Ribitylamino)-5-aminouracil + 3,4-dihydroxy-2-butanone 4-phosphate => 6,7-Dimethyl-8-(1-D-ribityl)lumazine + 2 H2O + Phosphate in the cytosol. Riboflavin synthase (EC 2.5.1.78), encoded by WP_066298306.1 and WP_066298310.1.
- 2 6,7-Dimethyl-8-(1-D-ribityl)lumazine => 4-(1-D-Ribitylamino)-5-aminouracil + Riboflavin in the cytosol. Riboflavin synthase (EC 2.5.1.9), encoded by WP_066298306.1 and WP_066298310.1.
- ATP + Riboflavin => ADP + FMN + H+ in the cytosol. Riboflavin kinase (EC 2.7.1.26), encoded by WP_066297811.1 or WP_066302829.1.
- ATP + FMN + H+ => FAD + Diphosphate in the cytosol. FMN adenylyltransferase (EC 2.7.7.2), encoded by WP_066302829.1.
- FMN + H+ + NADH => Reduced FMN + NAD+ in the cytosol. FMN reductase (EC 1.5.1.42), encoded by WP_066301622.1 or WP_066302123.1 or WP_083521629.1.
- FMN + H+ + NADPH => Reduced FMN + NADP+ in the cytosol. FMN reductase (EC 1.5.1.39), encoded by WP_066301622.1 or WP_066302123.1.
- D-Erythrose 4-phosphate + H2O + NAD+ <=> 4-Phospho-D-erythronate + 2 H+ + NADH in the cytosol. Erythrose 4-phosphate dehydrogenase (EC 1.2.1.72), no gene assigned.
- 4-Phospho-D-erythronate + NAD+ <=> H+ + NADH + 2-Oxo-3-hydroxy-4-phosphobutanoate in the cytosol. Erythronate 4-phosphate (4per) dehydrogenase (EC 1.1.1.290), no gene assigned.
- FAD + H+ + NADH => FADH2 + NAD+ in the cytosol. FAD reductase (EC 1.5.1.45), encoded by WP_066302246.1.
- Oxidized glutathione + H+ + NADPH <=> 2 Reduced glutathione + NADP+ in the cytosol. Glutathione oxidoreductase (EC 1.8.1.7), encoded by WP_066301337.1.
- GTP + H2O => 2-Amino-4-hydroxy-6-(erythro-1,2,3-trihydroxypropyl)dihydropteridine triphosphate + Formate + H+ in the cytosol. GTP cyclohydrolase I (EC 3.5.4.16), encoded by WP_066300673.1.
- 2-Amino-4-hydroxy-6-(erythro-1,2,3-trihydroxypropyl)dihydropteridine triphosphate + H2O => Dihydroneopterin monophosphate + H+ + Diphosphate in the cytosol. Dihydroneopterin triphosphate pyrophosphatase (EC 3.6.1.67), encoded by WP_066302909.1 or WP_083521628.1.
- Dihydroneopterin monophosphate + H2O => Dihydroneopterin + Phosphate in the cytosol. Dihydroneopterin monophosphate dephosphorylase (EC 3.6.1.-), encoded by WP_066301551.1 or WP_083521628.1.
- Dihydroneopterin <=> 6-hydroxymethyl dihydropterin + Glycolaldehyde in the cytosol. Dihydroneopterin aldolase reversible (EC 4.1.2.25), encoded by WP_066300678.1.
- 6-hydroxymethyl dihydropterin + ATP => 6-hydroxymethyl-dihydropterin pyrophosphate + AMP + H+ in the cytosol. 6-hydroxymethyl-dihydropterin pyrophosphokinase (EC 2.7.6.3), encoded by WP_066300680.1.
- GTP + 3 H2O => 2,5-Diamino-6-(ribosylamino)-4-(3H)-pyrimidinone 5'-phosphate + Formate + 2 H+ + Diphosphate in the cytosol. GTP cyclohydrolase II (25drapp) (EC 3.5.4.25), no gene assigned.
- 2,5-Diamino-6-(ribosylamino)-4-(3H)-pyrimidinone 5'-phosphate + H+ + H2O => 5-Amino-6-(5'-phosphoribosylamino)uracil + Ammonium in the cytosol. Diaminohydroxyphosphoribosylaminopryrimidine deaminase (25drapp) (EC 3.5.4.26), encoded by WP_066298312.1.
- 5-Amino-6-(5'-phosphoribosylamino)uracil + H+ + NADPH => 5-Amino-6-(5'-phosphoribitylamino)uracil + NADP+ in the cytosol. 5-amino-6-(5-phosphoribosylamino)uracil reductase (EC 1.1.1.193), encoded by WP_066298312.1 or WP_083521493.1.
- 5-Amino-6-(5'-phosphoribitylamino)uracil + H2O => 4-(1-D-Ribitylamino)-5-aminouracil + Phosphate in the cytosol. Pyrimidine phosphatase (EC 3.1.3.-), no gene assigned.
- ATP + GTP => AMP + Guanosine 3'-diphosphate 5'-triphosphate + H+ in the cytosol. GTP diphosphokinase (EC 2.7.6.5), encoded by WP_083521449.1 or WP_083521885.1.
- Guanosine 3'-diphosphate 5'-triphosphate + H2O => GTP + Diphosphate in the cytosol. Guanosine 3'-diphosphate 5'-triphosphate 3'-diphosphatase (EC 3.1.7.2), encoded by WP_083521552.1.
- Guanosine 3'-diphosphate 5'-triphosphate + H2O => H+ + Phosphate + Guanosine 3',5'-bis(diphosphate) in the cytosol. Guanosine-5'-triphosphate,3'-diphosphate diphosphatase (EC 3.6.1.40), no gene assigned.
- H2O + Guanosine 3',5'-bis(diphosphate) => GDP + Diphosphate in the cytosol. Guanosine-3',5'-bis(diphosphate) 3'-diphosphatase (EC 3.1.7.2), encoded by WP_083521552.1.
- 4-Methyl-5-(2-hydroxyethyl)-thiazole + ATP => 4-Methyl-5-(2-phosphoethyl)-thiazole + ADP + H+ in the cytosol. Hydroxyethylthiazole kinase (EC 2.7.1.50), encoded by WP_066300001.1.
- 2-Methyl-4-amino-5-hydroxymethylpyrimidine diphosphate + 4-Methyl-5-(2-phosphoethyl)-thiazole + H+ => Diphosphate + Thiamin monophosphate in the cytosol. Thiamine-phosphate diphosphorylase (EC 2.5.1.3), encoded by WP_083521635.1.
- ATP + Thiamin monophosphate => ADP + Thiamine diphosphate in the cytosol. Thiamine-phosphate kinase (EC 2.7.4.16), encoded by WP_066303397.1.
- 4-Amino-5-hydroxymethyl-2-methylpyrimidine + ATP => 4-Amino-2-methyl-5-phosphomethylpyrimidine + ADP + H+ in the cytosol. Hydroxymethylpyrimidine kinase (ATP) (EC 2.7.1.49), encoded by WP_066299778.1 or WP_066299999.1.
- 4-Amino-2-methyl-5-phosphomethylpyrimidine + ATP => 2-Methyl-4-amino-5-hydroxymethylpyrimidine diphosphate + ADP in the cytosol. Phosphomethylpyrimidine kinase (EC 2.7.4.7), encoded by WP_066299778.1 or WP_066299999.1.
- Chorismate <=> Isochorismate in the cytosol. Isochorismate synthase (EC 5.4.4.2), encoded by WP_066296282.1.
- 3-Methyl-2-oxobutanoate + H2O + 5,10-Methylenetetrahydrofolate => 2-Dehydropantoate + 5,6,7,8-Tetrahydrofolate in the cytosol. 3-methyl-2-oxobutanoate hydroxymethyltransferase (EC 2.1.2.11), encoded by WP_066301240.1.
- 2-Dehydropantoate + H+ + NADPH => NADP+ + (R)-Pantoate in the cytosol. 2-dehydropantoate 2-reductase (EC 1.1.1.169), encoded by WP_066295377.1 or WP_083521699.1.
- H2O + NAD+ => AMP + 2 H+ + NMN in the cytosol. NAD diphosphatase (EC 3.6.1.9), encoded by WP_066295664.1 or WP_066302512.1.
- ATP + H+ + NMN => NAD+ + Diphosphate in the cytosol. Nicotinamide-nucleotide adenylyltransferase (EC 2.7.7.18), encoded by WP_066295789.1.
- ATP + NAD+ => ADP + H+ + NADP+ in the cytosol. NAD kinase (EC 2.7.1.23), encoded by WP_066301492.1.
- H2O + NAD+ => ADPribose + H+ + Nicotinamide in the cytosol. NAD nucleosidase (EC 3.5.1.-), no gene assigned.
- H2O + Nicotinamide => Nicotinate + Ammonium in the cytosol. Nicotinamidase (EC 3.5.1.19), encoded by WP_066295442.1.
- ATP + Deamino-NAD+ + Ammonium => AMP + H+ + NAD+ + Diphosphate in the cytosol. NAD synthase (nh3) (EC 6.3.1.5), encoded by WP_066300830.1.
- ATP + N Ribosylnicotinamide C11H15N2O5 => ADP + H+ + NMN in the cytosol. Ribosylnicotinamide kinase (EC 2.7.1.22), encoded by WP_083521652.1.

Genes: WP_066295488.1, WP_066296655.1, WP_066298434.1, WP_066296646.1, WP_066302234.1, WP_066298312.1, WP_083521493.1, WP_066296702.1, WP_083521657.1, WP_083521726.1, WP_083521824.1, WP_066299061.1, WP_066297638.1, WP_066296577.1, WP_083521370.1, WP_066297222.1, WP_066296392.1, WP_066300678.1, WP_000946487.1, WP_066298469.1, WP_066300676.1, WP_066296216.1, WP_066296275.1, WP_066301322.1, WP_066295779.1, WP_066298016.1, WP_066301551.1, WP_083521628.1, WP_066302909.1, WP_066298004.1, WP_066295377.1, WP_083521699.1, WP_083521803.1, WP_066301137.1, WP_066302246.1, WP_066295690.1, WP_066302829.1, WP_066301622.1, WP_066302123.1, WP_083521629.1, WP_066295686.1, WP_083521457.1, WP_083521552.1, WP_066295696.1, WP_066302479.1, WP_083521599.1, WP_066301337.1, WP_066300673.1, WP_083521449.1, WP_083521885.1, WP_066300001.1, WP_066295689.1, WP_066299778.1, WP_066299999.1, WP_066300680.1, WP_083521695.1, WP_066296282.1, WP_066295646.1, WP_066296218.1, WP_066302623.1, WP_066300164.1, WP_066300161.1, WP_066301240.1, WP_066302960.1, WP_066295664.1, WP_066302512.1, WP_066301492.1, WP_066300830.1, WP_066295789.1, WP_066295442.1, WP_066297058.1, WP_066301767.1, WP_083521379.1, WP_066300694.1, WP_066302946.1, WP_066300612.1, WP_083521363.1, WP_066295687.1, WP_066297577.1, WP_066295484.1, WP_066295692.1, WP_066303334.1, WP_066297811.1, WP_066298306.1, WP_066298310.1, WP_083521652.1, WP_083521566.1, WP_066296389.1, WP_066296864.1, WP_066296294.1, WP_066297314.1, WP_066303397.1, WP_083521635.1, WP_066295688.1, WP_083521346.1

Subsystem: Cofactor and Prosthetic Group Biosynthesis